MapMan bin: RNA processing > pre-mRNA splicing > U2-type-intron-specific major spliceosome > U1 small nuclear ribonucleoprotein particle (snRNP)
Species: Chara braunii
Database: MapMan bin assignment (PLAZA 5.0)
Identifier: 16.2.1.1
Parent bin: RNA processing > pre-mRNA splicing > U2-type-intron-specific major spliceosome
Child terms with annotated genes: RNA processing > pre-mRNA splicing > U2-type-intron-specific major spliceosome > U1 small nuclear ribonucleoprotein particle (snRNP) > protein factor (U1-70K) (1); RNA processing > pre-mRNA splicing > U2-type-intron-specific major spliceosome > U1 small nuclear ribonucleoprotein particle (snRNP) > pre-mRNA splicing regulator (DDX5) (1); RNA processing > pre-mRNA splicing > U2-type-intron-specific major spliceosome > U1 small nuclear ribonucleoprotein particle (snRNP) > accessory protein activities (6)

RNA processing > pre-mRNA splicing > U2-type-intron-specific major spliceosome > U1 small nuclear ribonucleoprotein particle (snRNP) > protein factor (U1-70K) (1):
CBR_g28042

RNA processing > pre-mRNA splicing > U2-type-intron-specific major spliceosome > U1 small nuclear ribonucleoprotein particle (snRNP) > pre-mRNA splicing regulator (DDX5) (1):
CBR_g50854

RNA processing > pre-mRNA splicing > U2-type-intron-specific major spliceosome > U1 small nuclear ribonucleoprotein particle (snRNP) > accessory protein activities (6):
CBR_g36466, CBR_g3777, CBR_g3786, CBR_g45271, CBR_g19666, CBR_g40786
